L-kynurenine degradation in Pseudomonas tritici

Class: Amino-acid degradation. Proteins placed by automatic annotation (unreviewed entries).

Sub-pathway: L-alanine and anthranilate from L-kynurenine
Step 1 of 1: kynureninase (EC 3.7.1.3). Genes: kynU (HU722_0024710, A0A8H9Z1E0)
  3-hydroxy-L-kynurenine + H2O = 3-hydroxyanthranilate + L-alanine + H(+) [RHEA:25143]
  L-kynurenine + H2O = anthranilate + L-alanine + H(+) [RHEA:16813]
